Isoprenoid biosynthesis in Opitutaceae bacterium TAV5

Genome GCA_000242935.3 (Verrucomicrobiota); 11 of 18 orthologous groups present.

- GlpA, Glycerol-3-phosphate dehydrogenase (COG0578; EC 1.1.5.3): OPIT5_21375 (AHF92422.1, 539 aa)
- GpsA, Glycerol-3-phosphate dehydrogenase (COG0240; EC 1.1.1.94): OPIT5_25215 (AHF93015.1, 340 aa)
- DAK1, Dihydroxyacetone kinase (COG2376; EC 2.7.1.29;EC 2.7.1.121): OPIT5_10045 (AHF90494.1, 332 aa), OPIT5_10050 (AHF90495.1, 213 aa), OPIT5_28205 (AHF93508.1, 342 aa), OPIT5_28210 (AHF93509.1, 216 aa)
- Idi, Isopentenyldiphosphate isomerase (COG1443; EC 5.3.3.2): OPIT5_07980 (AHF90173.1, 190 aa)
- LldD, Isopentenyl-diphosphate delta-isomerase (COG1304; EC 5.3.3.2): OPIT5_09870 (AHF90459.1, 408 aa)
- Dxr, 1-deoxy-D-xylulose 5-phosphate reductoisomerase (COG0743; EC 1.1.1.267): OPIT5_25155 (AHF93004.1, 405 aa)
- IspA, Geranylgeranyl pyrophosphate synthase (COG0142; EC 2.5.1.10): OPIT5_03120 (AHF89408.1, 329 aa), OPIT5_13500 (AHF91068.1, 324 aa)
- IspD, 2-C-methyl-D-erythritol 4-phosphate cytidylyltransferase (COG1211; EC 2.7.7.60): OPIT5_26145 (AHF93179.1, 225 aa)
- IspE, 4-diphosphocytidyl-2-C-methyl-D-erythritol 2-phosphate synthase (COG1947; EC 2.7.1.148): OPIT5_14920 (AHF91312.1, 314 aa)
- IspF, 2-C-methyl-D-erythritol 2,4-cyclodiphosphate synthase (COG0245; EC 4.6.1.12): OPIT5_24205 (AHF92828.1, 158 aa)
- IspG, 4-hydroxy-3-methylbut-2-enyl diphosphate synthase IspG/GcpE (COG0821; EC 1.17.7.1;EC 1.17.7.3): OPIT5_25145 (AHF93002.1, 738 aa)
Not found in this genome: GldA (COG0371), PksG (COG3425), HMG1 (COG1257), ERG12 (COG1577), ERG8 (COG3890), MVD1 (COG3407), IspH (COG0761)
